1,4-dihydroxy-2-naphthoate biosynthesis in Hydrogenophaga aromaticivorans

Class: Quinol/quinone metabolism. Proteins placed by automatic annotation (unreviewed entries).

Sub-pathway: 1,4-dihydroxy-2-naphthoate from chorismate
Step 6 of 7: 1,4-dihydroxy-2-naphthoyl-CoA synthase (EC 4.1.3.36). Genes: badI (F3K02_07035, A0A7Y8GUD1)
  2-succinylbenzoyl-CoA + H(+) = 1,4-dihydroxy-2-naphthoyl-CoA + H2O [RHEA:26562]
